Organism: Williamsoniiplasma luminosum PIMN-1, genome GCF_002803985.1 (Mycoplasmota); 2 of 11 orthologous groups of one pathway present.

- ThiI, Adenylyl- and sulfurtransferase ThiI (COG0301; EC 2.8.1.4): ELUMI_RS01740 (WP_025734086.1, 397 aa)
- ThiN, Thiamine pyrophosphokinase (COG1564; EC 2.7.6.2): ELUMI_RS01855 (WP_025734109.1, 211 aa)
Not found in this genome: ThiC (COG0422), ThiD (COG0351), ThiS (COG2104), ThiE (COG0352), ThiG (COG2022), ThiH (COG1060), ThiL (COG0611), ThiM (COG2145), ThiR (COG1992)

Pathway or system: Thiamine biosynthesis.
